Organism: Xenopus tropicalis

Inferred computationally, by protein orthology, from the curated human pathway; names of forms and residue numbers follow that pathway's proteins.

Steps in order:

Step 1: Insulin binds the insulin receptor
Reaction: Insulin receptor [plasma membrane] + Insulin [extracellular region] → Insulin:Insulin receptor [plasma membrane]
Where:
  Insulin receptor = complex of 2 INSR(28-758) (insr), 2 INSR(763-1382) (insr)
  Insulin = complex of Ghost homologue of 4xHC-INS(90-110), Ghost homologue of 2xHC-INS(25-54)
  Insulin:Insulin receptor = complex of Insulin receptor, Insulin
Evidence (PubMed): 11737239, 1898103, 8276779, 7781591
Follows, from another pathway: Re-integration of insulin receptor into plasma membrane
Followed by: step 2

Step 2: Autophosphorylation of insulin receptor
Reaction: 12 ATP [cytosol] + Insulin:Insulin receptor [plasma membrane] → 12 ADP [cytosol] + Insulin:p-6Y-Insulin receptor [plasma membrane]
Catalyst: Insulin:Insulin receptor [plasma membrane], insulin receptor activity (active unit: INSR(763-1382) (insr)) (EC 2.7.10.1)
Where:
  Insulin:p-6Y-Insulin receptor = complex of Insulin, p-6Y-insulin receptor
  p-6Y-insulin receptor = complex of 2 INSR(28-758) (insr), 2 p-6Y-INSR(763-1382) (insr)
  p-6Y-INSR(763-1382) (insr): with O4'-phospho-L-tyrosine at 999, O4'-phospho-L-tyrosine at 1185, O4'-phospho-L-tyrosine at 1189, O4'-phospho-L-tyrosine at 1190, O4'-phospho-L-tyrosine at 1355, O4'-phospho-L-tyrosine at 1361
Evidence (PubMed): 3166375
Followed by: step 3
Leads on, in another pathway, to: Binding of Grb10 to the insulin receptor; Binding of IRS to insulin receptor

Step 3: Internalisation of the insulin receptor
Reaction: Insulin:p-6Y-Insulin receptor [plasma membrane] → Insulin:p-6Y-insulin receptor [endosome membrane]
Where:
  Insulin:p-6Y-insulin receptor = complex of p-6Y-insulin receptor, insulin
  insulin = complex of Ghost homologue of INS(25-54), Ghost homologue of INS(90-110)
Evidence (PubMed): 18406720, 8760075, 9609114
Leads on, in another pathway, to: Dissociation of insulin from insulin receptor

Members (sub-pathways included) (59): A0A803JX40, atp6ap1.2, atp6v0a1, atp6v0a2, atp6v0a4, atp6v0b, atp6v0d1, atp6v0d2, atp6v0e1, atp6v1a, atp6v1b1, atp6v1b2, atp6v1c1, atp6v1c2, atp6v1d, atp6v1e1, atp6v1f, atp6v1g1, atp6v1g3, atp6v1h, ctsd, fgf1, fgf10, fgf16, fgf19, fgf2, fgf22, fgf23.2, fgf3, fgf4, fgf5, fgf6, fgf8, fgf9, fgfr1, fgfr2, fgfr3, fgfr4, flt3, frs2, gab1, gab2, grb10, grb2, ide, insr, irs1, kl, klb, pde3b, pdpk1, pik3ca, pik3cb, pik3r1, pik3r2, ptpn1, ptpn11, sos1, tcirg1

Pathway: Signaling by Insulin receptor
Reactome R-XTR-74752; GO: insulin receptor signaling pathway (GO:0008286)

Parent pathway: Signaling by Receptor Tyrosine Kinases
Sub-pathways:
- Insulin receptor signalling cascade
- Insulin receptor recycling

Evidence (PubMed): 8276779